Type II secretion/Type IV pili in Bulleidia zg-1006

Genome GCF_016812035.1 (Erysipelotrichia); 3 of 27 orthologous groups present.

- GspE, Type II secretion system/type IV pilus assembly ATPase GspE/PulE/PilB (COG2804): JOS54_RS03910 (WP_203244332.1, 313 aa)
- GspF, Type II secretion system/type IV pilus membrane platform protein GspF/PulF/PilC (COG1459): JOS54_RS03905 (WP_203244331.1, 315 aa)
- GspO, Type II secretion system/type IV prepilin peptidase GspO/PulO/PilD (COG1989): JOS54_RS06975 (WP_203244871.1, 217 aa)
Not found in this genome: EpsS (COG6003), FimT (COG4970), GspC (COG3031), GspD (COG1450), GspL (COG4972), GspM (COG3166), GspN (COG6001), GspO (COG2165), GspS (COG6002), ComE (COG4796), PulJ (COG4795), PilO (COG3167), FimV (COG3170), PilA (COG4969), PilE (COG4968), PilF (COG3063), PilJ (COG6004), PilT (COG2805), PilV (COG4967), PilW (COG4966), PilX (COG4726), PilY1 (COG3419), PilX2 (COG6006), PilY2 (COG6005)
